DNA replication in Levilactobacillus suantsaii

Class: Genetic information processing. Proteins placed by automatic annotation (unreviewed entries).

Member: ribonucleoside-diphosphate reductase (EC 1.17.4.1). Genes: nrdE (DXH47_00850, A0A4Q0VLC3), nrdF (DXH47_00855, A0A4Q0VMK5)
  a 2'-deoxyribonucleoside 5'-diphosphate + [thioredoxin]-disulfide + H2O = a ribonucleoside 5'-diphosphate + [thioredoxin]-dithiol [RHEA:23252]
